Organism: Plasmodium coatneyi. Proteins placed by automatic annotation (unreviewed entries).

Other members. Genes: PCOAH_00022090 (A0A1B1DY14)

Pathway: GDP-L-fucose biosynthesis via de novo pathway (nucleotide-sugar biosynthesis) in Plasmodium coatneyi.
